Pathway: Biosynthesis of various plant secondary metabolites - Saccharothrix isguenensis
KEGG pathway sisg00999
Organism: Saccharothrix isguenensis (Prokaryotes > Bacteria > Actinomycetota > Saccharothrix)
Projected from a reference pathway through KEGG orthologs, so not all of it need apply to this organism.
Only part of this genome's gene assignments is listed here.
Class: Metabolism > Biosynthesis of other secondary metabolites

## Reactions
- L-Methionine => S-Adenosyl-L-methionine. Orthophosphate + Diphosphate + S-Adenosyl-L-methionine <=> ATP + L-Methionine + H2O (R00177, EC 2.5.1.6). Catalysed by S-adenosylmethionine synthetase: metK (ACRAKI_26150).
